Exchange and demand reactions in Glaciibacter superstes DSM 21135
Subsystem of EMBL GEMs Glaciibacter superstes DSM 21135, a genome-scale metabolic model of Glaciibacter superstes DSM 21135. It holds 146 reactions.

Boundary reactions, extracellular space, both ways: (S)-Propane-1,2-diol; D-Glucose; H2O; H+; 2 Hydroxymethyl phenol; 2-Phosphoglycolate; L-Leucine; 3 Hydroxyphenylacetic acid; 4-Hydroxybenzaldehyde; 4-Hydroxy-L-threonine; Chloride; 5-Methylthio-D-ribose; L-Arabinose; L Arabinitol; Acetaldehyde; Choline; N-Acetylneuraminate; Phosphate; Acetyl-cystine-bimane; Adenosine; Inosine; Ammonium; D-Alanyl-D-alanine; L-Asparagine; D-Alanine; L-Glutamine; L-Serine; L-Threonine; L-Arginine; Cys-Gly; Maltose; Amylose (n=300 repeat units, alpha-1,4-glc); D Arabinose; Fe3+; Arbutin; L-Lysine; Ornithine; Potassium; L-Proline; Cellobiose; Bimane; Butanesulfonate; Benzyl alcohol; Benzoate; Calcium; Choline sulfate; Citrate; Magnesium; Mn2+; Co2+; Zinc; Succinate; Formate; CO2; L-Carnitine; Cytosine; Cu2+; Cu+; O2; L-Glutamate; Cytidine; Diacetyl; Deoxyadenosine; D-Lactate; Deoxyribose; 1-deoxy-D-xylulose; D-Galacturonate; Ethanolamine; Ethanesulfonate; Fe2+; Enterochelin; Sn-Glycero-3-phosphoethanolamine; D-Galactose; L-Galactonate; D-Galactonate; D Galactarate; D-Galactarate; Galactitol; Reduced glutathione; D-Glucarate; Beta-1,3/1,4-glucan (Barley, n=6, Glc beta1->3,4 Glc); Beta-1,3/1,4-glucan (Barley, n=4, Glc beta1->3,4 Glc); Glycerol 3-phosphate; D-Glyceraldehyde; Glycine betaine; Glycogen (n=1500 repeat units) (glc alpha 1,4/6 glc); Glycerol; Guanosine; Oxidized glutathione; Hydrogen peroxide; Guanine; Hydrogen sulfide; 3-hydroxycinnamic acid; Hexanesulfonate; L-Histidine; 4-Hydroxyphenylacetate; 3-(3-hydroxy-phenyl)propionate; Hydroquinone; Hypoxanthine; Taurine; L-Isoleucine; Myo-Inositol; Isethionate; Alpha L Arabinan; Lactose; L-Lactate; Laminaribiose; D-Malate; Maltoheptaose; L-Methionine; D-Mannitol; Methanesulfonate; Nitrite; UMP; Nitrate; Oxaloacetate; Undecaprenyl diphosphate galactose-rhamnose-mannose-abequose-acetyl; (R)-Pantothenate; L-Prolinylglycine; Putrescine; Sulfate; L-Valine; Raffinose; Ribitol; Spermidine; Urea; D-Ribose; L-Rhamnose; Salicin; D-Sorbitol; Shikimate; Sulfoacetate; D-Tagatose; L-tartrate; Tetradecenoate (n-C14:1); Xanthine; Xanthosine; Xylan (4 backbone units, 1 glcur side chain); Xylotriose; D-Xylose; Xylobiose; L-Xylulose.

Boundary reactions, cytosol, leaves the system: 4-Hydroxy-benzyl alcohol; Aminoacetaldehyde; Heme O; Siroheme.